Carbon fixation in photosynthetic organisms - Myxine glutinosa (Atlantic hagfish)
KEGG pathway mglt00710
Organism: Myxine glutinosa (Atlantic hagfish)
Genes are placed on KEGG's reference pathway by orthology. The organism may not use every step.
Only part of this genome's gene assignments is listed here.
Class: Metabolism > Energy metabolism

Reactions:
- D-Glyceraldehyde 3-phosphate <=> Glycerone phosphate (R01015, EC 5.3.1.1). Catalysed by triosephosphate isomerase (TIM): TPI1 (137414866).
